Organism: Mus musculus (translated from human by orthology)

Regulation collected from pathway and interaction resources:
Atm (Serine-protein kinase ATM) acts on [this gene product] [SPIKE; PMID 17525332]
Ar (Androgen receptor) regulates transcription of [this gene product] [HTRIdb; PMID 20610535]
Foxp3 (Forkhead box protein P3) regulates transcription of [this gene product] [HTRIdb; PMID 20554955]
Binding partners, no direction known: H2bc14 [BioGRID, HINT; PMID 22081970, 35271311]; H2bc18 [BioGRID, HINT; PMID 22081970, 35271311]; H2bc4; H2bc6; H2bc8 [BioGRID, HINT; PMID 22081970, 35271311]; Mapk14 [SPIKE; PMID 20936779]; Rnf4 [HPRD, Lit-BM-17; PMID 10849425]

Target: Tcf20
Identifier: Q9EPQ8
Protein name: Transcription factor 20